EMBL GEMs Solemya elarraichensis gill symbiont: PHAs Metabolism
Organism: Solemya elarraichensis gill symbiont
10 reactions and 1 gene.
The model file names no subsystems; reactions are grouped by the subsystem or pathway that their identifiers have in BiGG, VMH, KEGG or MetaCyc, so a group may be only a fragment of its pathway.

1. 3 Hydroxyacyl ACPCoA Transacylase (3HAACOAT100)
   (R)-3-Hydroxydecanoyl-[acyl-carrier protein] + CoA <-> Acyl carrier protein + (R)-Hydroxydecanoyl-CoA  (cytosol)

2. 3 Hydroxyacyl ACPCoA Transacylase (3HAACOAT120)
   (R)-3-Hydroxydodecanoyl-[acyl-carrier protein] + CoA <-> Acyl carrier protein + (R)-3-Hydroxydodecanoyl-CoA  (cytosol)

3. 3 Hydroxyacyl ACPCoA Transacylase (3HAACOAT140)
   (R)-3-Hydroxytetradecanoyl-[acyl-carrier protein] + CoA <-> Acyl carrier protein + (R)-3-hydroxytetradecanoyl-coa  (cytosol)

4. 3 Hydroxyacyl ACPCoA Transacylase (3HAACOAT60)
   (R)-3-Hydroxyhexanoyl-[acyl-carrier protein] + CoA <-> Acyl carrier protein + (R)-Hydroxyhexanoyl-CoA  (cytosol)

5. 3 Hydroxyacyl ACPCoA Transacylase (3HAACOAT80)
   (R)-3-Hydroxyoctanoyl-[acyl-carrier protein] + CoA <-> Acyl carrier protein + (R)-Hydroxyoctanoyl-CoA  (cytosol)

6. 3R  3 Hydroxyacyl CoANADP oxidoreductase (RHACOAR80), EC 1.1.1.36
   3-Oxooctanoyl-CoA + H+ + NADPH <-> NADP+ + (R)-Hydroxyoctanoyl-CoA  (cytosol)
   Genes: WP_078487879.1

7. 3R  3 Hydroxyacyl CoANADP oxidoreductase (RHACOAR60), EC 1.1.1.36
   3-Oxohexanoyl-CoA + H+ + NADPH <-> NADP+ + (R)-Hydroxyhexanoyl-CoA  (cytosol)
   Genes: WP_078487879.1

8. 3R  3 Hydroxyacyl CoANADP oxidoreductase (RHACOAR140), EC 1.1.1.36
   3-Oxotetradecanoyl-CoA + H+ + NADPH <-> NADP+ + (R)-3-hydroxytetradecanoyl-coa  (cytosol)
   Genes: WP_078487879.1

9. R  Hydroxyacyl CoANADP oxidoreductase (RHACOAR120)
   3-Oxododecanoyl-CoA + H+ + NADPH <-> NADP+ + (R)-3-Hydroxydodecanoyl-CoA  (cytosol)
   Genes: WP_078487879.1

10. 3R  3 Hydroxyacyl CoANADP oxidoreductase (RHACOAR100), EC 1.1.1.36
   3-Oxodecanoyl-CoA + H+ + NADPH <-> NADP+ + (R)-Hydroxydecanoyl-CoA  (cytosol)
   Genes: WP_078487879.1